Pathway: Taurine and hypotaurine metabolism - Kwoniella bestiolae
KEGG pathway kbi00430
Organism: Kwoniella bestiolae (Eukaryotes > Fungi > Basidiomycetes > Tremellomycetes)
Derived from the reference map by orthology, which does not show that the pathway is active here.
Class: Metabolism > Metabolism of other amino acids

Reactions:
* Acetyl phosphate <=> Acetate. ATP + Acetate <=> ADP + Acetyl phosphate (R00315, EC 2.7.2.1). Catalysed by acetate kinase: I302_106924 (30210209).
* L-Cysteate => Taurine. L-Cysteate <=> Taurine + CO2 (R01682, EC 4.1.1.15). Catalysed by glutamate decarboxylase: I302_103460 (30206559).
* L-Glutamate => 2-Oxoglutarate. L-Glutamate + NAD+ + H2O <=> 2-Oxoglutarate + Ammonia + NADH + H+ (R00243, EC 1.4.1.2). Catalysed by glutamate dehydrogenase: I302_100569 (30208343).
* Taurine => 5-L-Glutamyl-taurine. (5-L-Glutamyl)-peptide + Taurine <=> Peptide + 5-L-Glutamyl-taurine (R01687, EC 2.3.2.2). Catalysed by gamma-glutamyltranspeptidase / glutathione hydrolase: I302_104278 (30207385), I302_108444 (30211581); gamma-glutamyltranspeptidase / glutathione hydrolase / leukotriene-C4 hydrolase: I302_100713 (30208487).
* 3-Sulfino-L-alanine => Hypotaurine. 3-Sulfino-L-alanine <=> Hypotaurine + CO2 (R02466, EC 4.1.1.15). Catalysed by glutamate decarboxylase: I302_103460.
* Hypotaurine => Taurine. Hypotaurine + NADPH + H+ + Oxygen <=> Taurine + NADP+ + H2O (R12959, EC 1.8.1.-). Catalysed by dimethylaniline monooxygenase (N-oxide forming) / hypotaurine monooxygenase: I302_102475 (30205564).
